Porphyrin and chlorophyll metabolism in Candidatus Gastranaerophilales bacterium MH 37 & HUM 20 / Melainabacteria sp. 35 41 (metagenomic species pangenome msp_0782)
Subsystem of Gut microbiome atlas model msp_0782, a genome-scale metabolic model of Candidatus Gastranaerophilales bacterium MH 37 & HUM 20 / Melainabacteria sp. 35 41 (metagenomic species pangenome msp_0782). It holds 10 reactions.
The model file names no subsystems; reactions are grouped by the subsystem or pathway that their identifiers have in BiGG, VMH, KEGG or MetaCyc, so a group may be only a fragment of its pathway.

1. 5-Aminolevulinate hydro-lyase(adding 5-aminolevulinate and (rxn00029), EC 4.2.1.24
   2 5-Aminolevulinate -> 2 H2O + H+ + Porphobilinogen  (cytosol)

2. Porphobilinogen ammonia-lyase (polymerizing) (rxn00060), EC 2.5.1.61, 4.3.1.8
   H2O + 4 Porphobilinogen -> 4 NH3 + Hydroxymethylbilane  (cytosol)

3. Hydroxymethylbilane hydro-lyase(cyclizing) (rxn02264), EC 4.2.1.75
   Hydroxymethylbilane <-> H2O + UroporphyrinogenIII  (cytosol)

4. (S)-4-Amino-5-oxopentanoate 4,5-aminomutase (rxn01629), EC 5.4.3.8
   5-Aminolevulinate <-> L-Glutamate1-semialdehyde  (cytosol)

5. L-glutamate-semialdehyde: NADP+ (rxn06591), EC 1.2.1.70
   NADPH + H+ + L-Glutamyl-tRNA-Glu <-> NADP + L-Glutamate1-semialdehyde + tRNA-Glu  (cytosol)

6. L-Glutamate:tRNA(Glu) ligase (AMP-forming) (rxn06937), EC 6.1.1.17, 6.1.1.24
   ATP + L-Glutamate + H+ + tRNA-Glu -> PPi + AMP + L-Glutamyl-tRNA-Glu  (cytosol)

7. coproporphyrinogen-III:S-adenosyl-L-methionine (rxn04704), EC 1.3.99.22
   2 S-Adenosyl-L-methionine + CoproporphyrinogenIII <-> 2 CO2 + 2 L-Methionine + ProtoporphyrinogenIX + 2 5'-Deoxyadenosine  (cytosol)

8. cob(I)alamin adenosyltransferase (rxn08194), EC 2.5.1.17
   ATP + Cbl <-> Calomide + Triphosphate  (cytosol)

9. ATP:cob(I)yrinic acid-a,c-diamide Cobeta-adenosyltransferase (rxn03535), EC 2.5.1.17
   Triphosphate + Adenosyl cobyrinate diamide -> ATP + Cob(I)yrinate diamide  (cytosol)

10. ATP:cobinamide Cobeta-adenosyltransferase (rxn05029), EC 2.5.1.17
   Triphosphate + Adenosyl cobinamide -> ATP + Cobinamide  (cytosol)